# Lipid metabolism > fatty acid biosynthesis > fatty acid desaturation > electron supply > cytochrome electron shuttle hemoprotein (Cyt-b5)

Organism: Ananas comosus
Source: MapMan bin assignment (PLAZA 5.0)

Genes assigned to this bin (5):
Aco007554, Aco030299, LOC109712276, LOC109722803, LOC109723506

Identifier: 5.1.7.1.2
Parent bin: Lipid metabolism > fatty acid biosynthesis > fatty acid desaturation > electron supply
